Organism: Kocuria coralli. Proteins placed by automatic annotation (unreviewed entries).

Sub-pathway: acetyl-CoA from acetate
Step 1 of 2: acetate kinase (EC 2.7.2.1). Genes: ackA (FCK90_09355, A0A5J5KWT5)
  acetate + ATP = acetyl phosphate + ADP [RHEA:11352]
Step 2 of 2: phosphate acetyltransferase (EC 2.3.1.8). Genes: FCK90_09360 (A0A5J5KW04)
  acetyl-CoA + phosphate = acetyl phosphate + CoA [RHEA:19521]

Pathway: acetyl-CoA biosynthesis (metabolic intermediate biosynthesis) in Kocuria coralli.
